MapMan bin: Carbohydrate metabolism > sorbitol metabolism > sorbitol dehydrogenase
Species: Oryza sativa Japonica Group
Database: MapMan bin assignment (MapMan store resource 541)
Identifier: 3.5.2
Parent bin: Carbohydrate metabolism > sorbitol metabolism

Genes assigned to this bin (1):
- LOC4346217 (sorbitol dehydrogenase)
